Threonine biosynthesis in Pelosinus fermentans JBW45

Genome GCF_000271665.2 (Negativicutes); 2 of 3 orthologous groups present.

- ThrB, Homoserine kinase (COG0083; EC 2.7.1.39): JBW_RS11745 (WP_007953369.1, 302 aa)
  L-homoserine + ATP = O-phospho-L-homoserine + ADP + H(+)
- ThrC, Threonine synthase (COG0498; EC 4.2.3.1): JBW_RS09650 (WP_007954267.1, 500 aa), JBW_RS19845 (WP_007956293.1, 330 aa)
  O-phospho-L-homoserine + H2O = L-threonine + phosphate
Not found in this genome: SrkA (COG2334)
